Type V secretion system in Brevinematales bacterium NS

Genome GCA_025266855.1 (Spirochaetota); 1 of 4 orthologous groups present.

- TamB, Autotransporter translocation and assembly protein TamB (COG2911): BREVNS_2361 (QJR23111.1, 1334 aa)
Not found in this genome: FhaC (COG2831), Hia (COG5295), EstA (COG5571)
